Aromatic Compounds Degradation, B Ketoadipate pathway in Halomonas aestuarii Hb3
Subsystem of EMBL GEMs Halomonas aestuarii Hb3, a genome-scale metabolic model of Halomonas aestuarii Hb3. It holds 7 reactions and 9 genes.
The model file names no subsystems; reactions are grouped by the subsystem or pathway that their identifiers have in BiGG, VMH, KEGG or MetaCyc, so a group may be only a fragment of its pathway.

1. Benzoate 1,2-dioxygenase, EC 1.14.12.10
   H+ + NADH + O2 + Benzoate → NAD+ + Cis-1,2-Dihydroxycyclohexa-3,5-diene-1-carboxylate  (cytosol)
   Genes: (WP_071942654.1 and WP_071942659.1) or (WP_071942654.1 and WP_071942655.1 and WP_071942659.1)

2. 1,2-dihydrodihydroxybenzoate dehydrogenase, EC 1.3.1.25
   NAD+ + Cis-1,2-Dihydroxycyclohexa-3,5-diene-1-carboxylate → CO2 + NADH + Catechol  (cytosol)
   Genes: WP_071942657.1

3. Catechol 1,2-dioxygenase;, EC 1.13.11.1
   O2 + Catechol → 2 H+ + Cis,cis-Muconate  (cytosol)
   Genes: WP_071942661.1 or WP_071946682.1

4. Muconate cycloisomerase, EC 5.5.1.1
   H+ + Cis,cis-Muconate ⇌ Mucolactone  (cytosol)
   Genes: WP_071942664.1

5. Mucolactone isomerase, EC 5.3.3.4
   Mucolactone ⇌ 5-Oxo-4,5-dihydrofuran-2-acetate  (cytosol)
   Genes: WP_071942663.1

6. 3-oxoadipate enol-lactone hydrolase, EC 3.1.1.24
   H2O + 5-Oxo-4,5-dihydrofuran-2-acetate → H+ + 3-Oxoadipate  (cytosol)
   Genes: WP_083582030.1

7. 3-oxoadipate CoA-transferase, EC 2.8.3.6
   Succinyl-CoA + 3-Oxoadipate → 3-Oxoadipyl-CoA + Succinate  (cytosol)